Target: A6HSJ2
Organism: Rattus norvegicus (translated from human by orthology)
Evidence: text mining, prediction, high-throughput screens or automatic expansion of pathway diagrams; not curated as such by hand
Identifier: A6HSJ2

Text-mined or predicted regulation:
Rcor1 induces transcription of A6HSJ2 [ExTRI; PMID 24652990]
Transcription factors without a cited paper, each regulates transcription of A6HSJ2: Esr1, Tfap2c [PAZAR, DoRothEA confidence D]; Myc [RegNetwork, TRED, DoRothEA confidence D]; Relb [ARACNe-GTEx, ReMap, DoRothEA confidence C]